A KEGG organism pathway
Organism: Macaca nemestrina (pig-tailed macaque) (Eukaryotes > Animals > Mammals > Primates)
Derived from the reference map by orthology, which does not show that the pathway is active here.

Reaction sequence 1 (genes listed for only part of it):
Step 1: 4-Hydroxybenzoate + all-trans-Polyprenyl diphosphate => 4-Hydroxy-3-polyprenylbenzoate. all-trans-Polyprenyl diphosphate + 4-Hydroxybenzoate <=> 4-Hydroxy-3-polyprenylbenzoate + Diphosphate (R05000, EC 2.5.1.39). Catalysed by 4-hydroxybenzoate polyprenyltransferase: COQ2 (105496864).
Step 2: 4-Hydroxy-3-polyprenylbenzoate => 3,4-Dihydroxy-5-polyprenylbenzoate. 4-Hydroxy-3-polyprenylbenzoate + 2 Reduced [2Fe-2S] ferredoxin + Oxygen + 2 H+ <=> 3,4-Dihydroxy-5-polyprenylbenzoate + 2 Oxidized [2Fe-2S] ferredoxin + H2O (R08770, EC 1.14.15.45). Catalysed by 4-hydroxy-3-polyprenylbenzoate 5-hydroxylase / 2-methoxy-6-polyprenylphenol 4-hydroxylase: COQ6 (105495805).
Step 3: 3,4-Dihydroxy-5-polyprenylbenzoate => 3-Methoxy-4-hydroxy-5-polyprenylbenzoate. 3,4-Dihydroxy-5-polyprenylbenzoate + S-Adenosyl-L-methionine <=> 3-Methoxy-4-hydroxy-5-polyprenylbenzoate + S-Adenosyl-L-homocysteine (R08771, EC 2.1.1.114). Catalysed by polyprenyldihydroxybenzoate methyltransferase / 3-demethylubiquinol 3-O-methyltransferase: COQ3 (105499051).
Step 4: 3-Methoxy-4-hydroxy-5-polyprenylbenzoate => 2-Polyprenyl-6-methoxyphenol. 3-Methoxy-4-hydroxy-5-polyprenylbenzoate <=> 2-Polyprenyl-6-methoxyphenol + CO2 (R08772, EC 4.1.1.130). Catalysed by 4-hydroxy-3-methoxy-5-polyprenylbenzoate decarboxylase: COQ4 (105463978).
Step 5: 2-Polyprenyl-6-methoxyphenol => 2-Methoxy-6-all-trans-polyprenyl-1,4-benzoquinol. 2-Polyprenyl-6-methoxyphenol + 2 Reduced [2Fe-2S] ferredoxin + Oxygen + 2 H+ <=> 2-Methoxy-6-all-trans-polyprenyl-1,4-benzoquinol + 2 Oxidized [2Fe-2S] ferredoxin + H2O (R13426, EC 1.14.15.46). Catalysed by 4-hydroxy-3-polyprenylbenzoate 5-hydroxylase / 2-methoxy-6-polyprenylphenol 4-hydroxylase: COQ6.
Step 6: 2-Methoxy-6-all-trans-polyprenyl-1,4-benzoquinol => 5-Methoxy-2-methyl-3-(all-trans-polyprenyl)benzene-1,4-diol. S-Adenosyl-L-methionine + 2-Methoxy-6-all-trans-polyprenyl-1,4-benzoquinol <=> S-Adenosyl-L-homocysteine + 5-Methoxy-2-methyl-3-(all-trans-polyprenyl)benzene-1,4-diol (R09737, EC 2.1.1.201). Catalysed by 2-methoxy-6-polyprenyl-1,4-benzoquinol methylase: COQ5 (105494708).
Step 7: 5-Methoxy-2-methyl-3-(all-trans-polyprenyl)benzene-1,4-diol <=> 2-Polyprenyl-3-methyl-6-methoxy-1,4-benzoquinone. Reaction R13456. No gene is listed for this step.
Step 8: 2-Polyprenyl-3-methyl-6-methoxy-1,4-benzoquinone => 2-Polyprenyl-3-methyl-5-hydroxy-6-methoxy-1,4-benzoquinone. 2-Polyprenyl-3-methyl-6-methoxy-1,4-benzoquinone + NADH + Oxygen <=> 2-Polyprenyl-3-methyl-5-hydroxy-6-methoxy-1,4-benzoquinone + NAD+ + H2O (R13408, EC 1.14.13.253). Catalysed by 3-demethoxyubiquinone 3-hydroxylase (NADH): COQ7 (105464274).
Step 9: 2-Polyprenyl-3-methyl-5-hydroxy-6-methoxy-1,4-benzoquinone <=> Ubiquinone. 2-Polyprenyl-3-methyl-5-hydroxy-6-methoxy-1,4-benzoquinone + S-Adenosyl-L-methionine <=> Ubiquinone + S-Adenosyl-L-homocysteine (R08781, EC 2.1.1.64). Catalysed by polyprenyldihydroxybenzoate methyltransferase / 3-demethylubiquinol 3-O-methyltransferase: COQ3.

Further reactions:
* 5-Methoxy-2-methyl-3-(all-trans-polyprenyl)benzene-1,4-diol => 3-Demethylubiquinol. 5-Methoxy-2-methyl-3-(all-trans-polyprenyl)benzene-1,4-diol + Reduced acceptor + Oxygen <=> 3-Demethylubiquinol + Acceptor + H2O (R12067, EC 1.14.99.60). Catalysed by 3-demethoxyubiquinol 3-hydroxylase: COQ7.
* Phylloquinol => Vitamin K1 epoxide. Gla protein + Vitamin K1 epoxide + H2O <=> Gla protein precursor + Phylloquinol + CO2 + Oxygen (R05144, EC 4.1.1.90). Catalysed by vitamin K-dependent gamma-carboxylase: GGCX (105465382).
* Vitamin K1 epoxide => Phylloquinone. Phylloquinone + Oxidized dithiothreitol + H2O <=> Vitamin K1 epoxide + Dithiothreitol (R03511, EC 1.17.4.4). Catalysed by vitamin-K-epoxide reductase (warfarin-sensitive): VKORC1 (105482950).
* Phylloquinone => Phylloquinol. Phylloquinone + NADH + H+ <=> Phylloquinol + NAD+ (R03816, EC 1.6.5.2). Catalysed by NAD(P)H dehydrogenase (quinone): NQO1 (105491348).
* Links 2-Polyprenyl-3-methyl-6-methoxy-1,4-benzoquinone and 2-Polyprenyl-3-methyl-5-hydroxy-6-methoxy-1,4-benzoquinone. 2-Polyprenyl-3-methyl-6-methoxy-1,4-benzoquinone + Reduced acceptor + Oxygen <=> 2-Polyprenyl-3-methyl-5-hydroxy-6-methoxy-1,4-benzoquinone + Acceptor + H2O (R08775, EC 1.14.13.-). Catalysed by 3-demethoxyubiquinol 3-hydroxylase: COQ7.
* Menaquinol => 2,3-Epoxymenaquinone. 2,3-Epoxymenaquinone + Gla protein + H2O <=> Menaquinol + Gla protein precursor + CO2 + Oxygen (R09991, EC 4.1.1.90). Catalysed by vitamin K-dependent gamma-carboxylase: GGCX.
* 2,3-Epoxymenaquinone => Menaquinone. 2,3-Epoxymenaquinone + Dithiothreitol <=> Menaquinone + Oxidized dithiothreitol + H2O (R09992, EC 1.17.4.4). Catalysed by vitamin-K-epoxide reductase (warfarin-sensitive): VKORC1.
* Menaquinone => Menaquinol. Menaquinone + H+ + NADH <=> Menaquinol + NAD+ (R02964, EC 1.6.5.2). Catalysed by NAD(P)H dehydrogenase (quinone): NQO1.
* L-Tyrosine => 3-(4-Hydroxyphenyl)pyruvate. L-Tyrosine + 2-Oxoglutarate <=> 3-(4-Hydroxyphenyl)pyruvate + L-Glutamate (R00734, EC 2.6.1.5). Catalysed by tyrosine aminotransferase: TAT (105491302).
* 3-(4-Hydroxyphenyl)pyruvate => Homogentisate. 3-(4-Hydroxyphenyl)pyruvate + Oxygen <=> Homogentisate + CO2 (R02521, EC 1.13.11.27). Catalysed by 4-hydroxyphenylpyruvate dioxygenase: HPD (105494469).
* 2-Hexaprenyl-3-methyl-5-hydroxy-6-methoxy-1,4-benzoquinone => Ubiquinone. 2-Hexaprenyl-3-methyl-5-hydroxy-6-methoxy-1,4-benzoquinone + S-Adenosyl-L-methionine <=> Ubiquinone-6 + S-Adenosyl-L-homocysteine (R02175, EC 2.1.1.64). Catalysed by polyprenyldihydroxybenzoate methyltransferase / 3-demethylubiquinol 3-O-methyltransferase: COQ3.
* S-Adenosyl-L-methionine + 3-Demethylubiquinone-9 <=> S-Adenosyl-L-homocysteine + Ubiquinone-9 (R07235, EC 2.1.1.64). Catalysed by polyprenyldihydroxybenzoate methyltransferase / 3-demethylubiquinol 3-O-methyltransferase: COQ3.
* 2-Polyprenyl-6-methoxyphenol + Oxygen <=> 2-Polyprenyl-6-methoxy-1,4-benzoquinone + H2O (R08773, EC 1.14.13.-). Catalysed by 4-hydroxy-3-polyprenylbenzoate 5-hydroxylase / 2-methoxy-6-polyprenylphenol 4-hydroxylase: COQ6.
* 2-Polyprenyl-6-methoxy-1,4-benzoquinone + S-Adenosyl-L-methionine <=> 2-Polyprenyl-3-methyl-6-methoxy-1,4-benzoquinone + S-Adenosyl-L-homocysteine (R08774). Catalysed by 2-methoxy-6-polyprenyl-1,4-benzoquinol methylase: COQ5.

Name of this pathway: Ubiquinone and other terpenoid-quinone biosynthesis - Macaca nemestrina (pig-tailed macaque)
KEGG pathway mni00130
Class: Metabolism > Metabolism of cofactors and vitamins

Modules complete in this genome:
* Ubiquinone biosynthesis, eukaryotes, 4-hydroxybenzoate + polyprenyl-PP => ubiquinone (M00128)
